# Alanine, aspartate and glutamate metabolism - Maricurvus nonylphenolicus
KEGG pathway mny00250
Organism: Maricurvus nonylphenolicus (Prokaryotes > Bacteria > other Gammaproteobacteria > Maricurvus)
Derived from the reference map by orthology, which does not show that the pathway is active here.
Only part of this genome's gene assignments is listed here.
Class: Metabolism > Amino acid metabolism

[GABA (gamma-Aminobutyrate) shunt (module M00027, partly present)]
Step 1: L-Glutamate => 4-Aminobutanoate. L-Glutamate <=> 4-Aminobutanoate + CO2 (R00261, EC 4.1.1.15). Catalysed by glutamate decarboxylase: panP (R50073_14340).
Step 2: 4-Aminobutanoate <=> Succinate semialdehyde. Reaction R01648 or R10178.
Step 3: Succinate semialdehyde => Succinate. Succinate semialdehyde + NAD+ + H2O <=> Succinate + NADH + H+ (R00713, EC 1.2.1.16). Catalysed by succinate-semialdehyde dehydrogenase / glutarate-semialdehyde dehydrogenase: gabD_1 (R50073_17030), gabD_2 (R50073_31740), gabD_3 (R50073_37230). Alternatively: Succinate semialdehyde + NADP+ + H2O <=> Succinate + NADPH + H+ (R00714, EC 1.2.1.16, 1.2.1.79). Catalysed by succinate-semialdehyde dehydrogenase / glutarate-semialdehyde dehydrogenase: gabD_1, gabD_2, gabD_3.

[Further reactions]
- L-Glutamate <=> Ammonia + 2-Oxoglutarate. L-Glutamate + NAD+ + H2O <=> 2-Oxoglutarate + Ammonia + NADH + H+ (R00243, EC 1.4.1.2). Catalysed by glutamate dehydrogenase: gdhB (R50073_26130).
- L-Glutamate <=> Ammonia + 2-Oxoglutarate. L-Glutamate + NADP+ + H2O <=> 2-Oxoglutarate + Ammonia + NADPH + H+ (R00248, EC 1.4.1.13, 1.4.1.4). Catalysed by glutamate dehydrogenase (NADP+): gdhA (R50073_50760); glutamate synthase (NADPH) large chain: gltB (R50073_03750).
- L-Glutamine + 2-Oxoglutarate => L-Glutamate. 2 L-Glutamate + NADP+ <=> L-Glutamine + 2-Oxoglutarate + NADPH + H+ (R00114, EC 1.4.1.13). Catalysed by glutamate synthase (NADPH) large chain: gltB.
- L-Glutamate => L-Glutamine. ATP + L-Glutamate + Ammonia <=> ADP + Orthophosphate + L-Glutamine (R00253, EC 6.3.1.2). Catalysed by glutamine synthetase: R50073_06530, R50073_18560, R50073_45510.
- L-Glutamine => Ammonia + L-Glutamate. L-Glutamine + H2O <=> L-Glutamate + Ammonia (R00256, EC 6.3.5.5). Catalysed by carbamoyl-phosphate synthase large subunit: carB (R50073_04190); carbamoyl-phosphate synthase small subunit: carA (R50073_04180).
- L-Glutamine => Carbamoyl phosphate. 2 ATP + L-Glutamine + HCO3- + H2O <=> 2 ADP + Orthophosphate + L-Glutamate + Carbamoyl phosphate (R00575, EC 6.3.5.5). Catalysed by carbamoyl-phosphate synthase large subunit: carB; carbamoyl-phosphate synthase small subunit: carA.
- L-Glutamine => D-Glucosamine 6-phosphate. L-Glutamine + D-Fructose 6-phosphate <=> L-Glutamate + D-Glucosamine 6-phosphate (R00768, EC 2.6.1.16). Catalysed by glutamine---fructose-6-phosphate transaminase (isomerizing): glmS (R50073_48640).
- L-Glutamine => 5-Phosphoribosylamine. 5-Phosphoribosylamine + Diphosphate + L-Glutamate <=> L-Glutamine + 5-Phospho-alpha-D-ribose 1-diphosphate + H2O (R01072, EC 2.4.2.14). Catalysed by amidophosphoribosyltransferase: purF (R50073_15600).
- (S)-1-Pyrroline-5-carboxylate <=> L-Glutamate. (S)-1-Pyrroline-5-carboxylate + NAD+ + 2 H2O <=> L-Glutamate + NADH + H+ (R00707, EC 1.2.1.88). Catalysed by RHH-type transcriptional regulator, proline utilization regulon repressor / proline dehydrogenase / delta 1-pyrroline-5-carboxylate dehydrogenase: putA (R50073_10430).
- (S)-1-Pyrroline-5-carboxylate <=> L-Glutamate. (S)-1-Pyrroline-5-carboxylate + NADP+ + 2 H2O <=> L-Glutamate + NADPH + H+ (R00708, EC 1.2.1.88). Catalysed by RHH-type transcriptional regulator, proline utilization regulon repressor / proline dehydrogenase / delta 1-pyrroline-5-carboxylate dehydrogenase: putA.
- L-Alanine <=> Pyruvate. L-Alanine + 2-Oxoglutarate <=> Pyruvate + L-Glutamate (R00258, EC 2.6.1.2). Catalysed by alanine-synthesizing transaminase: alaA (R50073_14030).
- Pyruvate => L-Alanine. L-Alanine + NAD+ + H2O <=> Pyruvate + Ammonia + NADH + H+ (R00396, EC 1.4.1.1). Catalysed by alanine dehydrogenase: ald (R50073_32350).
- L-Aspartate <=> Oxaloacetate. L-Aspartate + 2-Oxoglutarate <=> Oxaloacetate + L-Glutamate (R00355, EC 2.6.1.1). Catalysed by aspartate aminotransferase: R50073_34290.
- L-Aspartate => Oxaloacetate. L-Aspartate + H2O + Oxygen <=> Oxaloacetate + Ammonia + Hydrogen peroxide (R00357, EC 1.4.3.16). Catalysed by L-aspartate oxidase: nadB (R50073_29760).
- L-Aspartate <=> L-Asparagine. ATP + L-Aspartate + L-Glutamine + H2O <=> AMP + Diphosphate + L-Asparagine + L-Glutamate (R00578, EC 6.3.5.4). Catalysed by asparagine synthase (glutamine-hydrolysing): asnB (R50073_26920).
- N6-(1,2-Dicarboxyethyl)-AMP => Fumarate. N6-(1,2-Dicarboxyethyl)-AMP <=> Fumarate + AMP (R01083, EC 4.3.2.2). Catalysed by adenylosuccinate lyase: purB (R50073_24060).
- L-Aspartate => N-(L-Arginino)succinate. ATP + L-Citrulline + L-Aspartate <=> AMP + Diphosphate + N-(L-Arginino)succinate (R01954, EC 6.3.4.5). Catalysed by argininosuccinate synthase: R50073_07430.
- N-(L-Arginino)succinate => Fumarate. N-(L-Arginino)succinate <=> Fumarate + L-Arginine (R01086, EC 4.3.2.1). Catalysed by argininosuccinate lyase: argH (R50073_00690).
